UDP-N-acetyl-alpha-D-glucosamine biosynthesis in Struthidea cinerea

Class: Nucleotide-sugar biosynthesis. Proteins placed by automatic annotation (unreviewed entries).

Sub-pathway: N-acetyl-alpha-D-glucosamine 1-phosphate from alpha-D-glucosamine 6-phosphate (route I)
Step 1 of 2: glucosamine-phosphate N-acetyltransferase (EC 2.3.1.4). Genes: Gnpnat1 (STRCIN_R01066, A0A7K8F4R2)
  D-glucosamine 6-phosphate + acetyl-CoA = N-acetyl-D-glucosamine 6-phosphate + CoA + H(+) [RHEA:10292]
Step 2 of 2: phosphoacetylglucosamine mutase (EC 5.4.2.3). Genes: Pgm3 (STRCIN_R06185, A0A7K8FSE5)
  N-acetyl-alpha-D-glucosamine 1-phosphate = N-acetyl-D-glucosamine 6-phosphate [RHEA:23804]

Sub-pathway: alpha-D-glucosamine 6-phosphate from D-fructose 6-phosphate
Step 1 of 1: glutamine--fructose-6-phosphate transaminase (isomerizing) (EC 2.6.1.16). Genes: Gfpt1 (STRCIN_R14403, A0A7K8FE65), Gfpt2 (STRCIN_R04482, A0A7K8FJL1)
  D-fructose 6-phosphate + L-glutamine = D-glucosamine 6-phosphate + L-glutamate [RHEA:13237]
